Lysine degradation in Photobacterium sp.
Subsystem of Photobacterium_sp__A22_bc66__testmultiplegenomes_RAST_fbamodel_SEED_model (TheMEMOLab/SalmonMicrobialGenomeAtlas_SMGA), a genome-scale metabolic model of Photobacterium sp.. It holds 4 reactions and 5 genes.
The model file names no subsystems; reactions are grouped by the subsystem or pathway that their identifiers have in BiGG, VMH, KEGG or MetaCyc, so a group may be only a fragment of its pathway.

- Butyrate + Acetoacetyl-CoA → Butyryl-CoA + Acetoacetate in the cytosol_0. Butanoyl-CoA:acetoacetate CoA-transferase (EC 2.8.3.9), encoded by Photobacterium_sp._A22_bc66__testmultiplegenomes.RAST.CDS.4135 or Photobacterium_sp._A22_bc66__testmultiplegenomes.RAST.CDS.4136.
- NADH + H+ + Crotonyl-CoA → NAD + Butyryl-CoA in the cytosol_0. Butanoyl-CoA:(acceptor) 2,3-oxidoreductase (EC 1.3.1.44, 1.3.8.1), encoded by Photobacterium_sp._A22_bc66__testmultiplegenomes.RAST.CDS.1434 or Photobacterium_sp._A22_bc66__testmultiplegenomes.RAST.CDS.1539.
- 2-Oxo-6-aminocaproate → H2O + H+ + delta1-Piperideine-2-carboxylate in the cytosol_0. 6-Amino-2-oxohexanoate cyclation, encoded by unknown gene.
- L-Lysine ⇌ L-beta-Lysine in the cytosol_0. L-Lysine 2,3-aminomutase (EC 5.4.3.2), encoded by Photobacterium_sp._A22_bc66__testmultiplegenomes.RAST.CDS.158.

Genes: Photobacterium_sp._A22_bc66__testmultiplegenomes.RAST.CDS.4135, Photobacterium_sp._A22_bc66__testmultiplegenomes.RAST.CDS.4136, Photobacterium_sp._A22_bc66__testmultiplegenomes.RAST.CDS.1434, Photobacterium_sp._A22_bc66__testmultiplegenomes.RAST.CDS.1539, Photobacterium_sp._A22_bc66__testmultiplegenomes.RAST.CDS.158